Ommochrome biosynthesis in Ceratitis capitata

Class: Pigment biosynthesis. Proteins placed by automatic annotation (unreviewed entries).

Member: tryptophan 2,3-dioxygenase (EC 1.13.11.11). Genes: T23O (W8BZZ3)
  L-tryptophan + O2 = N-formyl-L-kynurenine [RHEA:24536]
